# Sphingolipid metabolism - Thunnus thynnus (Atlantic bluefin tuna)
KEGG pathway tty00600
Organism: Thunnus thynnus (Atlantic bluefin tuna) (Eukaryotes > Animals > Fishes > other Teleostei)
The steps and any description are KEGG's general ones. This genome's genes are matched to them by orthology.
Class: Metabolism > Lipid metabolism

Sphingosine biosynthesis (module M00099, complete in this genome):
1. Palmitoyl-CoA => 3-Dehydrosphinganine. Palmitoyl-CoA + L-Serine <=> 3-Dehydrosphinganine + CoA + CO2 (R01281, EC 2.3.1.50). Catalysed by serine palmitoyltransferase: sptlc2b (137169090), sptlc1 (137170710), sptlc3 (137196826), 137199447.
2. 3-Dehydrosphinganine => Sphinganine. Sphinganine + NADP+ <=> 3-Dehydrosphinganine + NADPH + H+ (R02978, EC 1.1.1.102). Catalysed by 3-dehydrosphinganine reductase: kdsr (137194234).
3. Sphinganine => Dihydroceramide. Acyl-CoA + Sphinganine <=> CoA + Dihydroceramide (R06517, EC 2.3.1.291, 2.3.1.297, 2.3.1.298, 2.3.1.299). Catalysed by sphingoid base N-stearoyltransferase: cers1 (137187781); sphingoid base N-palmitoyltransferase: cers5 (137181214), 137184663, cers6 (137192644); very-long-chain ceramide synthase: 137187769, cers2b (137191362), 137194001, cers2a (137198734); very-long-chain ceramide synthase / ultra-long-chain ceramide synthase: cers3b (137182990), cers3a (137188584).
4. Dihydroceramide => N-Acylsphingosine. Dihydroceramide + 2 Ferrocytochrome b5 + Oxygen + 2 H+ <=> N-Acylsphingosine + 2 Ferricytochrome b5 + 2 H2O (R06519, EC 1.14.19.17). Catalysed by sphingolipid 4-desaturase/C4-monooxygenase: degs1 (137196561), degs2 (137199777).
5. N-Acylsphingosine => Sphingosine. N-Acylsphingosine + H2O <=> Fatty acid + Sphingosine (R01494, EC 3.5.1.23). Catalysed by alkaline ceramidase: acer2 (137179783), acer1 (137187537); acid ceramidase: asah1b (137179946); neutral ceramidase: asah2 (137172713).

Lactosylceramide biosynthesis (module M00066, complete in this genome):
1. N-Acylsphingosine => Glucosylceramide. UDP-glucose + N-Acylsphingosine <=> UDP + Glucosylceramide (R01497, EC 2.4.1.80). Catalysed by ceramide glucosyltransferase: ugcg (137170784).
2. Glucosylceramide => Lactosylceramide. Glucosylceramide + UDP-alpha-D-galactose <=> Lactosylceramide + UDP (R03354, EC 2.4.1.274). Catalysed by beta-1,4-galactosyltransferase 6: b4galt6 (137188343); beta-1,4-galactosyltransferase 5: b4galt5 (137184624).

Sulfoglycolipids biosynthesis, ceramide/1-alkyl-2-acylglycerol => sulfatide/seminolipid (module M00067, complete in this genome):
1. N-Acylsphingosine => Galactosylceramide. UDP-alpha-D-galactose + N-Acylsphingosine <=> UDP + Galactosylceramide (R01500, EC 2.4.1.47). Catalysed by ceramide galactosyltransferase: ugt8 (137179758).
2. Galactosylceramide => Sulfatide. 3'-Phosphoadenylyl sulfate + Galactosylceramide <=> Adenosine 3',5'-bisphosphate + Sulfatide (R04017, EC 2.8.2.11). Catalysed by galactosylceramide sulfotransferase: gal3st1b (137171280), gal3st1a (137196562).
3. New starting compound: 1-Alkyl-2-acylglycerol => Galactosyl-1-alkyl-2-acylglycerol. 1-Alkyl-2-acylglycerol + UDP-alpha-D-galactose <=> Galactosyl-1-alkyl-2-acylglycerol + UDP (R10804, EC 2.4.1.47). Catalysed by ceramide galactosyltransferase: ugt8.
4. Galactosyl-1-alkyl-2-acylglycerol => Seminolipid. 3'-Phosphoadenylyl sulfate + Galactosyl-1-alkyl-2-acylglycerol <=> Adenosine 3',5'-bisphosphate + Seminolipid (R10805, EC 2.8.2.11). Catalysed by galactosylceramide sulfotransferase: gal3st1b, gal3st1a.

Further reactions:
* Sphingosine 1-phosphate => Ethanolamine phosphate. Sphingosine 1-phosphate <=> Ethanolamine phosphate + Hexadecenal (R06516, EC 4.1.2.27). Catalysed by sphinganine-1-phosphate aldolase: sgpl1 (137196733).
* Dihydroceramide => Sphinganine. Dihydroceramide + H2O <=> Fatty acid + Sphinganine (R06518, EC 3.5.1.23). Catalysed by dihydroceramidase: acer3 (137195193); acid ceramidase: asah1b; neutral ceramidase: asah2.
* Sphinganine 1-phosphate => Ethanolamine phosphate. Sphinganine 1-phosphate <=> Ethanolamine phosphate + Hexadecanal (R02464, EC 4.1.2.27). Catalysed by sphinganine-1-phosphate aldolase: sgpl1.
* Sphinganine 1-phosphate => Sphinganine. Sphinganine 1-phosphate + H2O <=> Sphinganine + Orthophosphate (R06520, EC 3.1.3.4). Catalysed by phospholipid phosphatase: plpp1a (137170841), 137176603, plpp2b (137187859), plpp3 (137188094), 137193818, 137199173, plpp2a (137199200), ppap2d (137201237); sphingosine-1-phosphate phosphatase 1: 137169402, sgpp1b (137200033); sphingosine-1-phosphate phosphotase 2: sgpp2 (137185709).
* Phytoceramide => Phytosphingosine. Phytoceramide + H2O <=> Fatty acid + Phytosphingosine (R06528, EC 3.5.1.23). Catalysed by acid ceramidase: asah1b; neutral ceramidase: asah2.
* N-Acylsphingosine => Ceramide 1-phosphate. ATP + N-Acylsphingosine <=> ADP + Ceramide 1-phosphate (R01495, EC 2.7.1.138). Catalysed by ceramide kinase: cerk (137175863), 137183694, zgc:158263 (137184451).
* Ceramide 1-phosphate => N-Acylsphingosine. Ceramide 1-phosphate + H2O <=> N-Acylsphingosine + Orthophosphate (R06522, EC 3.1.3.4). Catalysed by phospholipid phosphatase: plpp1a, 137176603, plpp2b, plpp3, 137193818, 137199173, plpp2a, ppap2d; sphingosine-1-phosphate phosphatase 1: 137169402, sgpp1b; sphingosine-1-phosphate phosphotase 2: sgpp2.
* Galactosylceramide => N-Acylsphingosine. Galactosylceramide + H2O <=> D-Galactose + N-Acylsphingosine (R03617, EC 3.2.1.46). Catalysed by galactosylceramidase: galcb (137199773).
* Sphingomyelin => N-Acylsphingosine. Sphingomyelin + H2O <=> N-Acylsphingosine + Choline phosphate (R02541, EC 3.1.4.12). Catalysed by sphingomyelin phosphodiesterase: smpd1 (137195636); sphingomyelin phosphodiesterase 2: smpd2b (137181178); sphingomyelin phosphodiesterase 3: smpd3 (137182621), smpd5 (137191539); sphingomyelin phosphodiesterase 4: smpd4 (137180915); ectonucleotide pyrophosphatase/phosphodiesterase family member 7: 137168365, zgc:153896 (137190742).
* N-Acylsphingosine <=> Sphingomyelin. N-Acylsphingosine + Phosphatidylcholine <=> Sphingomyelin + 1,2-Diacyl-sn-glycerol (R08969, EC 2.7.8.27). Catalysed by sphingomyelin synthase / ceramide phosphoethanolamine synthase / phosphatidylethanolamine phospholipase C: 137174333, sgms2a (137179843), sgms1a (137197131).
* N-Acylsphingosine => Ceramide phosphoethanolamine. Phosphatidylethanolamine + N-Acylsphingosine <=> Ceramide phosphoethanolamine + 1,2-Diacyl-sn-glycerol (R13541, EC 2.7.8.48). Catalysed by sphingomyelin synthase / ceramide phosphoethanolamine synthase / phosphatidylethanolamine phospholipase C: 137174333, sgms2a, sgms1a; ceramide phosphoethanolamine synthase / phosphatidylethanolamine phospholipase C: 137172696, 137196949.
* Digalactosylceramide => Galactosylceramide. Digalactosylceramide + H2O <=> Galactosylceramide + D-Galactose (R04019, EC 3.2.1.22). Catalysed by alpha-galactosidase: gla (137189710).
* Sulfatide => Galactosylceramide. Sulfatide + H2O <=> Galactosylceramide + Sulfate (R04856, EC 3.1.6.8). Catalysed by arylsulfatase A: arsa (137182923).
* Digalactosylceramide => Digalactosylceramide sulfate. 3'-Phosphoadenylyl sulfate + Digalactosylceramide <=> Adenosine 3',5'-bisphosphate + Digalactosylceramide sulfate (R05105, EC 2.8.2.11). Catalysed by galactosylceramide sulfotransferase: gal3st1b, gal3st1a.
* Sphingosine => N-Acylsphingosine. Acyl-CoA + Sphingosine <=> CoA + N-Acylsphingosine (R01496, EC 2.3.1.291, 2.3.1.297, 2.3.1.298, 2.3.1.299). Catalysed by sphingoid base N-stearoyltransferase: cers1; sphingoid base N-palmitoyltransferase: cers5, 137184663, cers6; very-long-chain ceramide synthase: 137187769, cers2b, 137194001, cers2a; very-long-chain ceramide synthase / ultra-long-chain ceramide synthase: cers3b, cers3a.
* Sphingosine => Psychosine. UDP-alpha-D-galactose + Sphingosine <=> UDP + Psychosine (R01928, EC 2.4.1.47). Catalysed by ceramide galactosyltransferase: ugt8.
* Psychosine => Sphingosine. Psychosine + H2O <=> D-Galactose + Sphingosine (R13179, EC 3.2.1.46). Catalysed by galactosylceramidase: galcb.
* Glucosylceramide => N-Acylsphingosine. Glucosylceramide + H2O <=> D-Glucose + N-Acylsphingosine (R01498, EC 3.2.1.45). Catalysed by glucosylceramidase: gba1 (137191378); non-lysosomal glucosylceramidase: gba2 (137174122).
* Lactosylceramide => Glucosylceramide. Lactosylceramide + H2O <=> Glucosylceramide + D-Galactose (R03355, EC 3.2.1.23). Catalysed by beta-galactosidase: glb1 (137179811).
* Lactosylceramide => Lactosylceramide sulfate. 3'-Phosphoadenylyl sulfate + Lactosylceramide <=> Adenosine 3',5'-bisphosphate + Lactosylceramide sulfate (R12960, EC 2.8.2.11). Catalysed by galactosylceramide sulfotransferase: gal3st1b, gal3st1a.
* Lactosylceramide sulfate => Lactosylceramide. Lactosylceramide sulfate + H2O <=> Lactosylceramide + Sulfate (R12961, EC 3.1.6.8). Catalysed by arylsulfatase A: arsa.
* Lactosylceramide sulfate => Gangliotriaosylceramide-II3 sulfate. UDP-N-acetyl-D-galactosamine + Lactosylceramide sulfate <=> UDP + Gangliotriaosylceramide-II3 sulfate (R12962, EC 2.4.1.92). Catalysed by (N-Acetylneuraminyl)-galactosylglucosylceramide N-acetylgalactosaminyltransferase: b4galnt1b (137181649), b4galnt1a (137184473).
* Gangliotriaosylceramide-II3 sulfate => Lactosylceramide sulfate. Gangliotriaosylceramide-II3 sulfate + H2O <=> Lactosylceramide sulfate + N-Acetyl-D-galactosamine (R12963, EC 3.2.1.52). Catalysed by hexosaminidase: hexb (137171380), hexa (137183086).
* Sphingosine 1-phosphate => Sphingosine. Sphingosine 1-phosphate + H2O <=> Sphingosine + Orthophosphate (R06521, EC 3.1.3.4). Catalysed by phospholipid phosphatase: plpp1a, 137176603, plpp2b, plpp3, 137193818, 137199173, plpp2a, ppap2d; sphingosine-1-phosphate phosphatase 1: 137169402, sgpp1b; sphingosine-1-phosphate phosphotase 2: sgpp2.
* GM4 => Galactosylceramide. Galactosylceramide + N-Acetylneuraminate <=> GM4 + H2O (R04018, EC 3.2.1.18). Catalysed by sialidase-2/3/4: neu4 (137186158), neu3.1 (137195516).
* Globoside => alpha-D-Galactosyl-(1->4)-beta-D-galactosyl-(1->4)-beta-D-glucosyl-(1<->1)-ceramide. alpha-D-Galactosyl-(1->4)-beta-D-galactosyl-(1->4)-beta-D-glucosyl-(1<->1)-ceramide + N-Acetyl-D-galactosamine <=> Globoside + H2O (R04184, EC 3.2.1.52). Catalysed by hexosaminidase: hexb, hexa.
* alpha-D-Galactosyl-(1->4)-beta-D-galactosyl-(1->4)-beta-D-glucosyl-(1<->1)-ceramide => Lactosylceramide. alpha-D-Galactosyl-(1->4)-beta-D-galactosyl-(1->4)-beta-D-glucosyl-(1<->1)-ceramide + H2O <=> D-Galactose + Lactosylceramide (R03618, EC 3.2.1.22). Catalysed by alpha-galactosidase: gla.
* D-Galactosyl-N-acetyl-D-galactosaminyl-(N-acetylneuraminyl)-D-galactosyl-D-glucosylceramide => N-Acetyl-D-galactosaminyl-(N-acetylneuraminyl)-D-galactosyl-D-glucosylceramide. D-Galactosyl-N-acetyl-D-galactosaminyl-(N-acetylneuraminyl)-D-galactosyl-D-glucosylceramide + H2O <=> N-Acetyl-D-galactosaminyl-(N-acetylneuraminyl)-D-galactosyl-D-glucosylceramide + D-Galactose (R04633, EC 3.2.1.23). Catalysed by beta-galactosidase: glb1.
* N-Acetyl-D-galactosaminyl-(N-acetylneuraminyl)-D-galactosyl-D-glucosylceramide => GM3. N-Acetyl-D-galactosaminyl-(N-acetylneuraminyl)-D-galactosyl-D-glucosylceramide + H2O <=> GM3 + N-Acetyl-D-galactosamine (R04586, EC 3.2.1.52). Catalysed by hexosaminidase: hexb, hexa.
* GM3 => Lactosylceramide. Lactosylceramide + N-Acetylneuraminate <=> GM3 + H2O (R03491, EC 3.2.1.18). Catalysed by sialidase-2/3/4: neu4, neu3.1.
* GA1 => GA2. GA1 + H2O <=> GA2 + D-Galactose (R05112, EC 3.2.1.23). Catalysed by beta-galactosidase: glb1.
* GA2 => Lactosylceramide. GA2 + H2O <=> Lactosylceramide + N-Acetyl-D-galactosamine (R03492, EC 3.2.1.52). Catalysed by hexosaminidase: hexb, hexa.
* D-Glucosylsphingosine => Sphingosine. D-Glucosylsphingosine + H2O <=> D-Glucose + Sphingosine (R13178, EC 3.2.1.45). Catalysed by glucosylceramidase: gba1; non-lysosomal glucosylceramidase: gba2.

Other genes on the map:
* psap (137196857): saposin [K12382]
* sftpbb (137197294): saposin [K12382]
* gm2a (137189921): ganglioside GM2 activator [K12383]

Modules complete in this genome:
* Lactosylceramide biosynthesis (M00066)
* Sphingosine biosynthesis (M00099)
* Sulfoglycolipids biosynthesis, ceramide/1-alkyl-2-acylglycerol => sulfatide/seminolipid (M00067)
* Ceramide biosynthesis (M00094)
